cyanide detoxification I

Organism: Prunus avium
Source: SweetcherryCyc enzyme list, placed on PMN pathways by enzyme name (computationally predicted pathway/genome database)

Steps:
1. L-cysteine + hydrogen cyanide => hydrogen sulfide + 3-cyano-L-alanine + H+ (EC 4.4.1.9; L-3-CYANOALANINE-SYNTHASE-RXN)
   enzyme: beta-cyanoalanine synthase, encoded by PAV_SC0000254.1_G1570.1.MK
2. H+ + 2 H2O + 3-cyano-L-alanine => ammonium + L-aspartate (EC 3.5.5.4; 3.5.5.4-RXN)
   enzyme: beta-cyano-L-alanine nitrilase, encoded by PAV_SC0007929.1_G020.1.MK
3. H+ + H2O + 3-cyano-L-alanine <=> L-asparagine (EC 4.2.1.65; 3-CYANOALANINE-HYDRATASE-RXN)
   enzyme: beta-cyano-L-alanine hydratase, encoded by PAV_SC0007929.1_G020.1.MK
   follows step 1

Genes (2): CYSC1, NIT4

Identifier: ASPSYNII-PWY
Synonyms: asparagine biosynthesis II; β-cyanoalanine biosynthesis; cyanide detoxification
Pathway class: Degradation/Utilization/Assimilation - Other; L-asparagine Biosynthesis; Cyanide Detoxification
Linked pathways: hydrogen cyanide -> cyanide degradation
Evidence in the reference record: computational, curator inference
References: PMID 16786295, 11060302, 10889265

Summary (from the reference record of this pathway):
Since the early 1960s, studies have shown that C-14 labelled hydrocyanic acid can be incorporated to asparagine in the seedlings of an array of plants, including sorghum, barley, pea, flax, and soybean [PMID 4798760]. Enzymes that catalyze the two sequential reactions, β-cyanoalanine synthase and β-cyanoalanine hydrolase have been isolated and their enzyme activities have been confirmed in Arabidopsis and other higher plants[PMID 4627358, 11060302, 1055433, 10845460, 10889265]. However the significance of this pathway in asparagine biosynthesis is still not clear. It is argued that it may only serve a role in cyanide detoxification[PMID 4627358, 11060302]. Cyanide is toxic to all living cells. It is a by-product of ethylene biosynthesis in plants (see ethylene biosynthesis I (plants)) and is detoxified to β-cyanoalanine, a non-protein amino acid. β-cyanoalanine is wide-spread in higher plants and is neurotoxic to many animals. It can serve as a plant defense molecule against predators. In many plants, β-cyanoalanine can be further metabolized to asparagine and aspartate[PMID 11060302]. In addition to be a byproduct of ethylene biosynthesis, cyanide is also released from cyanogenic plants, as a defense mechanism (see linamarin degradation).
